Flavobacterium_frigidarium_A3_bc50_testmultiplegenomes (TheMEMOLab/SalmonMicrobialGenomeAtlas_SMGA): Methane metabolism
Organism: Flavobacterium frigidarium
4 reactions and 3 genes.
The model file names no subsystems; reactions are grouped by the subsystem or pathway that their identifiers have in BiGG, VMH, KEGG or MetaCyc, so a group may be only a fragment of its pathway.

- Reduced glutathione + Formaldehyde <-> Hydroxymethylglutathione in the cytosol. S hydroxymethylglutathione synthase (EC 4.4.1.22), encoded by unknown gene.
- ATP + D-Fructose 6-phosphate -> H+ + ADP + D-Fructose 1,6-bisphosphate in the cytosol. ATP D fructose 6 phosphate 1 phosphotransferase (EC 2.7.1.11), encoded by Flavobacterium_frigidarium_A3_bc50__testmultiplegenomes.RAST.CDS.1425.
- H2O + D-Fructose 1,6-bisphosphate -> Phosphate + D-Fructose 6-phosphate in the cytosol. D Fructose 1 6 bisphosphate 1 phosphohydrolase (EC 3.1.3.11), encoded by Flavobacterium_frigidarium_A3_bc50__testmultiplegenomes.RAST.CDS.3151.
- D-Fructose 1,6-bisphosphate <-> Dihydroxyacetone phosphate + Glyceraldehyde 3-phosphate in the cytosol. D fructose 1 6 bisphosphate D glyceraldehyde 3 phosphate lyase glycerone phosphate forming (EC 4.1.2.13), encoded by Flavobacterium_frigidarium_A3_bc50__testmultiplegenomes.RAST.CDS.587.

Genes: Flavobacterium_frigidarium_A3_bc50__testmultiplegenomes.RAST.CDS.1425, Flavobacterium_frigidarium_A3_bc50__testmultiplegenomes.RAST.CDS.3151, Flavobacterium_frigidarium_A3_bc50__testmultiplegenomes.RAST.CDS.587